Alanine, aspartate and glutamate metabolism - Vibrio crassostreae
KEGG pathway vcra00250
Organism: Vibrio crassostreae (Prokaryotes > Bacteria > other Gammaproteobacteria > Vibrio)
The steps and any description are KEGG's general ones. This genome's genes are matched to them by orthology.
Class: Metabolism > Amino acid metabolism

## Reactions
- Succinate semialdehyde => Succinate. Succinate semialdehyde + NAD+ + H2O <=> Succinate + NADH + H+ (R00713, EC 1.2.1.16). Catalysed by succinate-semialdehyde dehydrogenase / glutarate-semialdehyde dehydrogenase: IS519_18915, IS519_02855.
- Succinate semialdehyde => Succinate. Succinate semialdehyde + NADP+ + H2O <=> Succinate + NADPH + H+ (R00714, EC 1.2.1.16, 1.2.1.79). Catalysed by succinate-semialdehyde dehydrogenase / glutarate-semialdehyde dehydrogenase: IS519_18915, IS519_02855.
- L-Glutamate <=> Ammonia + 2-Oxoglutarate. L-Glutamate + NAD+ + H2O <=> 2-Oxoglutarate + Ammonia + NADH + H+ (R00243, EC 1.4.1.2). Catalysed by glutamate dehydrogenase: IS519_01580.
- L-Glutamate <=> Ammonia + 2-Oxoglutarate. L-Glutamate + NADP+ + H2O <=> 2-Oxoglutarate + Ammonia + NADPH + H+ (R00248, EC 1.4.1.13). Catalysed by glutamate synthase (NADPH) large chain: gltB (IS519_07955), gltB (IS519_07965); glutamate synthase (NADPH) small chain: IS519_07960, IS519_07970.
- L-Glutamine + 2-Oxoglutarate => L-Glutamate. 2 L-Glutamate + NADP+ <=> L-Glutamine + 2-Oxoglutarate + NADPH + H+ (R00114, EC 1.4.1.13). Catalysed by glutamate synthase (NADPH) large chain: gltB; glutamate synthase (NADPH) small chain: IS519_07960, IS519_07970.
- L-Glutamate => L-Glutamine. ATP + L-Glutamate + Ammonia <=> ADP + Orthophosphate + L-Glutamine (R00253, EC 6.3.1.2). Catalysed by glutamine synthetase: glnA (IS519_09835).
- L-Glutamine => Ammonia + L-Glutamate. L-Glutamine + H2O <=> L-Glutamate + Ammonia (R00256, EC 3.5.1.2, 6.3.5.5). Catalysed by glutaminase: glsB (IS519_12730); carbamoyl-phosphate synthase large subunit: carB (IS519_08015); carbamoyl-phosphate synthase small subunit: carA (IS519_08020).
- L-Glutamine => Carbamoyl phosphate. 2 ATP + L-Glutamine + HCO3- + H2O <=> 2 ADP + Orthophosphate + L-Glutamate + Carbamoyl phosphate (R00575, EC 6.3.5.5). Catalysed by carbamoyl-phosphate synthase large subunit: carB; carbamoyl-phosphate synthase small subunit: carA.
- L-Glutamine => D-Glucosamine 6-phosphate. L-Glutamine + D-Fructose 6-phosphate <=> L-Glutamate + D-Glucosamine 6-phosphate (R00768, EC 2.6.1.16). Catalysed by glutamine---fructose-6-phosphate transaminase (isomerizing): glmS (IS519_08345).
- L-Glutamine => 5-Phosphoribosylamine. 5-Phosphoribosylamine + Diphosphate + L-Glutamate <=> L-Glutamine + 5-Phospho-alpha-D-ribose 1-diphosphate + H2O (R01072, EC 2.4.2.14). Catalysed by amidophosphoribosyltransferase: purF (IS519_15270).
- (S)-1-Pyrroline-5-carboxylate <=> L-Glutamate. (S)-1-Pyrroline-5-carboxylate + NAD+ + 2 H2O <=> L-Glutamate + NADH + H+ (R00707, EC 1.2.1.88). Catalysed by RHH-type transcriptional regulator, proline utilization regulon repressor / proline dehydrogenase / delta 1-pyrroline-5-carboxylate dehydrogenase: putA (IS519_17225).
- (S)-1-Pyrroline-5-carboxylate <=> L-Glutamate. (S)-1-Pyrroline-5-carboxylate + NADP+ + 2 H2O <=> L-Glutamate + NADPH + H+ (R00708, EC 1.2.1.88). Catalysed by RHH-type transcriptional regulator, proline utilization regulon repressor / proline dehydrogenase / delta 1-pyrroline-5-carboxylate dehydrogenase: putA.
- L-Alanine <=> Pyruvate. L-Alanine + 2-Oxoglutarate <=> Pyruvate + L-Glutamate (R00258, EC 2.6.1.2). Catalysed by alanine-synthesizing transaminase: IS519_05765.
- Pyruvate => L-Alanine. L-Alanine + NAD+ + H2O <=> Pyruvate + Ammonia + NADH + H+ (R00396, EC 1.4.1.1). Catalysed by alanine dehydrogenase: ald (IS519_04875).
- L-Alanine => Pyruvate. L-Alanine + Glyoxylate <=> Pyruvate + Glycine (R00369, EC 2.6.1.44). Catalysed by alanine-glyoxylate transaminase / serine-glyoxylate transaminase / serine-pyruvate transaminase: IS519_08720.
- L-Aspartate <=> Oxaloacetate. L-Aspartate + 2-Oxoglutarate <=> Oxaloacetate + L-Glutamate (R00355, EC 2.6.1.1). Catalysed by aspartate aminotransferase: IS519_21785.
- L-Aspartate => Oxaloacetate. L-Aspartate + H2O + Oxygen <=> Oxaloacetate + Ammonia + Hydrogen peroxide (R00357, EC 1.4.3.16). Catalysed by L-aspartate oxidase: nadB (IS519_12930).
- L-Aspartate => L-Alanine. L-Aspartate <=> L-Alanine + CO2 (R00397, EC 4.1.1.12). Catalysed by aspartate 4-decarboxylase: IS519_20025.
- L-Asparagine => L-Aspartate. L-Asparagine + H2O <=> L-Aspartate + Ammonia (R00485, EC 3.5.1.1). Catalysed by L-asparaginase: ansA (IS519_15380); L-asparaginase / beta-aspartyl-peptidase: IS519_11910.
- L-Aspartate => Fumarate. L-Aspartate <=> Fumarate + Ammonia (R00490, EC 4.3.1.1). Catalysed by aspartate ammonia-lyase: aspA (IS519_11560).
- L-Aspartate <=> L-Asparagine. ATP + L-Aspartate + L-Glutamine + H2O <=> AMP + Diphosphate + L-Asparagine + L-Glutamate (R00578, EC 6.3.5.4). Catalysed by asparagine synthase (glutamine-hydrolysing): asnB (IS519_14925).
- L-Aspartate => N6-(1,2-Dicarboxyethyl)-AMP. GTP + IMP + L-Aspartate <=> GDP + Orthophosphate + N6-(1,2-Dicarboxyethyl)-AMP (R01135, EC 6.3.4.4). Catalysed by adenylosuccinate synthase: IS519_02755, IS519_08990.
- N6-(1,2-Dicarboxyethyl)-AMP => Fumarate. N6-(1,2-Dicarboxyethyl)-AMP <=> Fumarate + AMP (R01083, EC 4.3.2.2). Catalysed by adenylosuccinate lyase: purB (IS519_04805).
- L-Aspartate => N-Carbamoyl-L-aspartate. Carbamoyl phosphate + L-Aspartate <=> Orthophosphate + N-Carbamoyl-L-aspartate (R01397, EC 2.1.3.2). Catalysed by aspartate carbamoyltransferase catalytic subunit: pyrB (IS519_11530), pyrB (IS519_12410); aspartate carbamoyltransferase regulatory subunit: IS519_11525, IS519_12405.
- L-Aspartate => N-(L-Arginino)succinate. ATP + L-Citrulline + L-Aspartate <=> AMP + Diphosphate + N-(L-Arginino)succinate (R01954, EC 6.3.4.5). Catalysed by argininosuccinate synthase: IS519_11730.
- N-(L-Arginino)succinate => Fumarate. N-(L-Arginino)succinate <=> Fumarate + L-Arginine (R01086, EC 4.3.2.1). Catalysed by argininosuccinate lyase / amino-acid N-acetyltransferase: argH (IS519_11735).
